Redox homeostasis > ascorbate-based redox regulation > ascorbate metabolism > L-galactose biosynthesis pathway > phosphomannose isomerase (PMI)
Trochodendron aralioides, MapMan bin assignment (PLAZA 5.0)

Identifier: 10.5.6.1.1
Parent bin: Redox homeostasis > ascorbate-based redox regulation > ascorbate metabolism > L-galactose biosynthesis pathway

Genes assigned to this bin (5):
- TAR140G0001
- TAR362G0805
- TAR371G0613
- TAR623G0829
- TAR629G2539
